One subsystem of 2690837.3 (emmamglass/ProbioticsAndWomensHealth), a genome-scale metabolic model of Eggerthella guodeyinii: 12 reactions and 12 genes.
The model file names no subsystems; reactions are grouped by the subsystem or pathway that their identifiers have in BiGG, VMH, KEGG or MetaCyc, so a group may be only a fragment of its pathway.
The model names genes by KEGG entries, such as lkm:EFP84_03570. These are probably homologs, not this organism's own genes.

1. Phsophatidyl-L-serine carboxy-lyase, EC 4.1.1.65
   ps_BS + H+ <-> Phosphatidylethanolamine + CO2  (cytosol)
   Genes: lkm:EFP84_03570 or lwl:FHG68_12300 or lbl:LBL_1850 or lst:LSS_02669

2. S-Adenosyl-L-methionine:phosphatidylethanolamine N-methyltransferase, EC 2.1.1.17
   S-Adenosyl-L-methionine + Phosphatidylethanolamine <-> Phosphatidyl-N-methylethanolamine + S-Adenosyl-homocysteine + H+  (cytosol)
   Genes: dhd:Dhaf_1589

3. S-Adenosyl-L-Methionine:Phosphatidyl-N-Dimethylethanolamine N-Methyltransferase, EC 2.1.1.71
   Phosphatidyl-N-dimethylethanolamine + S-Adenosyl-L-methionine <-> Lecithin + S-Adenosyl-homocysteine + H+  (cytosol)
   Genes: dhd:Dhaf_1589

4. Phosphatidyl-N-Methylethanolamine N-Methyltransferase, EC 2.1.1.71
   S-Adenosyl-L-methionine + Phosphatidyl-N-methylethanolamine <-> S-Adenosyl-homocysteine + H+ + Phosphatidyl-N-dimethylethanolamine  (cytosol)
   Genes: dhd:Dhaf_1589

5. Phosphatidylcholine phosphatidohydrolase, EC 3.1.4.4
   H2O + Lecithin <-> Choline + H+ + 1,2-diacyl-sn-glycerol 3-phosphate  (cytosol)
   Genes: hoh:Hoch_3786

6. Phosphatidylethanolamine phosphatidohydrolase, EC 3.1.4.4
   H2O + Phosphatidylethanolamine <-> H+ + Aminoethanol + 1,2-diacyl-sn-glycerol 3-phosphate  (cytosol)
   Genes: hoh:Hoch_3786

7. CTP:phosphatidate cytidyltransferase, EC 2.7.7.41
   CTP + 1,2-diacyl-sn-glycerol 3-phosphate <-> PPi + CDP-diacylglycerol  (cytosol)
   Genes: ele:Elen_2470

8. Cdp-Diacylglycerol:Phosphatidylglycerol 3-Phosphatidyltransferase, EC 2.7.8.-
   CDP-diacylglycerol + Phosphatidylglycerol <-> Cardiolipin + CMP + H+  (cytosol)
   Genes: pgm:PGRAT_04360 or ele:Elen_1576

9. cardiolipin synthase, EC 2.7.8.-
   2 Phosphatidylglycerol <-> Glycerol + Cardiolipin  (cytosol)
   Genes: caba:SBC2_45820

10. RXN-6841, EC 1.1.5.3, 1.1.99.5
   Glycerol-3-phosphate + FAD <-> Glycerone-phosphate + FADH2  (cytosol)
   Genes: pcat:Pcatena_08940

11. 1.1.1.8-RXN, EC 1.1.1.94
   NAD + Glycerol-3-phosphate <-> NADH + H+ + Glycerone-phosphate  (cytosol)
   Genes: ele:Elen_1339

12. Glycerol-3-Phosphate Dehydrogenase (Nad(P)+)-(Nadp), EC 1.1.1.94
   NADP + Glycerol-3-phosphate <-> NADPH + H+ + Glycerone-phosphate  (cytosol)
   Genes: ele:Elen_1339

Genes: lkm:EFP84_03570, lwl:FHG68_12300, lbl:LBL_1850, lst:LSS_02669, pgm:PGRAT_04360, ele:Elen_1576, dhd:Dhaf_1589, hoh:Hoch_3786, ele:Elen_2470, pcat:Pcatena_08940, ele:Elen_1339, caba:SBC2_45820

Subsystem: Glycerophospholipid metabolism